Pyridoxal 5'-phosphate salvage in Mesorhizobium muleiense

Class: Cofactor metabolism. Proteins placed by automatic annotation (unreviewed entries).

Sub-pathway: pyridoxal 5'-phosphate from pyridoxine 5'-phosphate
Step 1 of 1: pyridoxal 5'-phosphate synthase (EC 1.4.3.5). Genes: pdxH (SAMN05428953_11288, A0A1G8ZN49)
  pyridoxine 5'-phosphate + O2 = pyridoxal 5'-phosphate + H2O2 [RHEA:15149]
  pyridoxamine 5'-phosphate + O2 + H2O = pyridoxal 5'-phosphate + H2O2 + NH4(+) [RHEA:15817]
